L-valine degradation in Phoenicopterus ruber ruber

Class: Amino-acid degradation. Proteins placed by automatic annotation (unreviewed entries).

Member: 3-hydroxyisobutyryl-CoA hydrolase (EC 3.1.2.4). Genes: N337_05751 (A0A091U5K0)
  3-hydroxy-2-methylpropanoyl-CoA + H2O = 3-hydroxy-2-methylpropanoate + CoA + H(+) [RHEA:20888]
